superpathway of fermentation (Chlamydomonas reinhardtii) in Chordaria linearis
Subsystem of 16bestgem Chordaria linearis, a genome-scale metabolic model of Chordaria linearis. It holds 3 reactions and 16 genes.

reaction | equation | compartment | EC | gene rule | PMID
ALCOHOL-DEHYDROG-RXN: Ethanol:NAD+ oxidoreductase | ethanol + NAD+ <-> acetaldehyde + NADH + H+ | cytosol | - | (C_linearis_contig106_997_1) or (C_linearis_contig5_11521_1) or (C_linearis_contig111_1489_1) or (C_linearis_contig111_1479_1) or (C_linearis_contig11_1384_1) or (C_linearis_contig15_3374_1 and C_linearis_contig4_9958_1) or (C_linearis_contig4_9753_1) or (C_linearis_contig111_1479_1 and C_linearis_contig111_1489_1) or (C_linearis_contig17_3994_1) | -
DLACTDEHYDROGNAD-RXN: (R)-Lactate:NAD+ oxidoreductase | (R)-lactate + NAD+ <-> pyruvate + NADH + H+ | cytosol | - | (C_linearis_contig5_11510_1) or (C_linearis_contig24_6188_1) or (C_linearis_contig39_9669_1) or (C_linearis_contig23_5848_1) or (C_linearis_contig4_9757_1) | -
PHOSACETYLTRANS-RXN: Acetyl-CoA:orthophosphate acetyltransferase | phosphate + acetyl-CoA <-> acetyl phosphate + CoA | cytosol | - | (C_linearis_contig47_11113_1) or (C_linearis_contig67_14006_1) | -